A KEGG organism pathway
Organism: Cysteiniphilum sp. QT6929 (Prokaryotes > Bacteria > other Gammaproteobacteria > Cysteiniphilum)
Derived from the reference map by orthology, which does not show that the pathway is active here.

## Reactions
- D-Glucose 1-phosphate => UDP-glucose. UTP + D-Glucose 1-phosphate <=> Diphosphate + UDP-glucose (R00289, EC 2.7.7.9). Catalysed by UTP--glucose-1-phosphate uridylyltransferase: galU (NYP54_08515).
- D-Glucose 1-phosphate <=> D-Glucose 6-phosphate (R08639, EC 5.4.2.2). Catalysed by phosphomannomutase / phosphoglucomutase: NYP54_03690.
- D-Glucose => D-Glucose 6-phosphate. ATP + D-Glucose <=> ADP + D-Glucose 6-phosphate (R00299, EC 2.7.1.2). Catalysed by glucokinase: NYP54_01315; glucokinase: NYP54_08270.
- D-Glucose 6-phosphate <=> D-Fructose 6-phosphate (R00771, EC 5.3.1.9). Catalysed by glucose-6-phosphate isomerase: pgi (NYP54_04130).
- D-Fructose => D-Fructose 6-phosphate. ATP + D-Fructose <=> ADP + D-Fructose 6-phosphate (R00760, EC 2.7.1.4). Catalysed by fructokinase: NYP54_06220.

The pathway described above: Starch and sucrose metabolism - Cysteiniphilum sp. QT6929
KEGG pathway cys00500
Class: Metabolism > Carbohydrate metabolism
